Organism: Centipeda flueggei ATCC 43531. Proteins placed by automatic annotation (unreviewed entries).

Sub-pathway: propanoate from L-threonine
Step 1 of 4: threonine ammonia-lyase (EC 4.3.1.19). Genes: ilvA (HMPREF0908_0791, C4V2P7)
  L-threonine = 2-oxobutanoate + NH4(+) [RHEA:22108]

Pathway: L-threonine degradation via propanoate pathway (amino-acid degradation) in Centipeda flueggei ATCC 43531.
